Terpenoid backbone biosynthesis in Paenibacillus xylanexedens
Subsystem of KBase model GCF_001908275.1, a genome-scale metabolic model of Paenibacillus xylanexedens. It holds 13 reactions and 11 genes.
The model file names no subsystems; reactions are grouped by the subsystem or pathway that their identifiers have in BiGG, VMH, KEGG or MetaCyc, so a group may be only a fragment of its pathway.

1. dimethyallyl diphosphate:NADP+ oxidoreductase (rxn04996_c0), EC 1.17.1.2
   NADPH + H+ + 1-Hydroxy-2-methyl-2-butenyl 4-diphosphate -> H2O + NADP + DMAPP  (cytosol)
   Genes: BS614_RS13000

2. Isopentenyl-diphosphate delta3-delta2-isomerase (rxn00830_c0), EC 5.3.3.2
   Isopentenyldiphosphate <-> DMAPP  (cytosol)
   Genes: fni

3. Dimethylallyl-diphosphate:isopentenyl-diphosphate (rxn01213_c0), EC 2.5.1.1
   Isopentenyldiphosphate + DMAPP -> PPi + H+ + Geranyldiphosphate  (cytosol)
   Genes: BS614_RS23045 and BS614_RS17475

4. Geranyl-diphosphate:isopentenyl-diphosphate geranyltrans-transferase (rxn01466_c0), EC 2.5.1.10
   Isopentenyldiphosphate + Geranyldiphosphate -> PPi + H+ + Farnesyldiphosphate  (cytosol)
   Genes: BS614_RS23045 and BS614_RS17475

5. trans,trans-Farnesyl-diphosphate:isopentenyl-diphosphate farnesyltranstransferase (rxn01486_c0), EC 2.5.1.29
   Isopentenyldiphosphate + Farnesyldiphosphate -> PPi + H+ + Geranylgeranyl diphosphate  (cytosol)
   Genes: BS614_RS17475 or BS614_RS17475 or BS614_RS22555 or BS614_RS22575

6. Undecaprenyl diphosphate synthase (rxn09345_c0), EC 2.5.1.31
   8 Isopentenyldiphosphate + Farnesyldiphosphate <-> 8 PPi + 8 H+ + Bactoprenyl diphosphate  (cytosol)
   Genes: BS614_RS15185

7. 1-Deoxy-D-xylulose-5-phosphate isomeroreductase (rxn03958_c0), EC 1.1.1.267
   NADP + 2-C-methyl-D-erythritol4-phosphate <-> NADPH + H+ + 1-deoxy-D-xylulose5-phosphate  (cytosol)
   Genes: BS614_RS15195

8. 1-hydroxy-2-methyl-2-(E)-butenyl 4-diphosphate reductase (dmpp) (rxn08352_c0), EC 1.17.1.2
   NADH + H+ + 1-Hydroxy-2-methyl-2-butenyl 4-diphosphate -> H2O + NAD + DMAPP  (cytosol)
   Genes: BS614_RS13000

9. isopentenyl-diphosphate:NAD+ oxidoreductase (rxn08756_c0), EC 1.17.1.2
   NADH + H+ + 1-Hydroxy-2-methyl-2-butenyl 4-diphosphate -> H2O + NAD + Isopentenyldiphosphate  (cytosol)
   Genes: BS614_RS13000

10. CTP: 2-C-Methyl-D-erythritol 4-phosphate cytidylyltransferase (rxn03907_c0), EC 2.7.7.60
   CTP + 2-C-methyl-D-erythritol4-phosphate <-> PPi + 4--cytidine5-diphospho-2-C-methyl-D-erythritol  (cytosol)
   Genes: ispD

11. ATP:4-(Cytidine 5'-diphospho)-2-C-methyl-D-erythritol 2-phosphotransferase (rxn03908_c0), EC 2.7.1.148
   ATP + 4--cytidine5-diphospho-2-C-methyl-D-erythritol <-> ADP + H+ + 2-phospho-4--cytidine5-diphospho-2-C-methyl-D-erythritol  (cytosol)
   Genes: ispE

12. 2-Phospho-4-(cytidine 5'-diphospho)-2-C-methyl-D-erythritol CMP-lyase (cyclizing) (rxn03910_c0), EC 4.6.1.12
   2-phospho-4--cytidine5-diphospho-2-C-methyl-D-erythritol <-> CMP + 2-C-methyl-D-erythritol2-4-cyclodiphosphate  (cytosol)
   Genes: ispF

13. isopentenyl-diphosphate:NAD(P)+ oxidoreductase (rxn04113_c0), EC 1.17.1.2
   NADPH + H+ + 1-Hydroxy-2-methyl-2-butenyl 4-diphosphate -> H2O + NADP + Isopentenyldiphosphate  (cytosol)
   Genes: BS614_RS13000

Genes: BS614_RS13000, BS614_RS17475, BS614_RS22555, BS614_RS22575, BS614_RS15195, fni, ispF, ispE, ispD, BS614_RS23045, BS614_RS15185